Hydrolases: acting on ester bonds (EC 3.1) in the metabolic network seed_Opt158879_1 of Staphylococcus aureus (strain N315)

- L-Histidinol-phosphate phosphohydrolase (rxn02160): L-histidinol phosphate + H2O => L-histidinol + phosphate [cytoplasm]. EC 3.1.3.15
- Lysophospholipase L1 (2-acylglycerophosphotidate, n-C12:0) (periplasm) (rxn08796): 1-dodecanoyl-sn-glycerol 3-phosphate + H2O <=> sn-glycerol 3-phosphate + H(+) + dodecanoate [cytoplasm]. Genes: peg.1180 or peg.1635. EC 3.1.1.5
- Lysophospholipase L1 (2-acylglycerophosphotidate, n-C14:0) (periplasm) (rxn08797): sn-glycerol 3-phosphate + H(+) + tetradecanoate <=> 1-tetradecanoyl-sn-glycerol 3-phosphate + H2O [cytoplasm]. Genes: peg.1180 or peg.1635. EC 3.1.1.5
- Lysophospholipase L1 (2-acylglycerophosphotidate, n-C18:0) (periplasm) (rxn08801): sn-glycerol 3-phosphate + H(+) + octadecanoate <=> 1-octadecanoyl-sn-glycero-3-phosphate + H2O [cytoplasm]. Genes: peg.1180 or peg.1635. EC 3.1.1.5
- Lysophospholipase L1 (2-acylglycerophosphoglycerol, n-C12:0) (periplasm) (rxn08810): sn-glycero-3-phospho-(1'-rac-glycerol) + 2 H(+) + dodecanoate <=> 1-dodecanoyl-sn-glycero-3-phospho-(1'-sn-glycerol) + H2O [cytoplasm]. Genes: peg.1180 or peg.1635. EC 3.1.1.5
- Lysophospholipase L2 (2-acylglycerophosphotidate, n-C12:0) (rxn08817): sn-glycerol 3-phosphate + dodecanoate <=> 2-dodecanoyl-sn-glycerol 3-phosphate + H2O [cytoplasm]. Genes: peg.1180 or peg.1635. EC 3.1.1.5
- Lysophospholipase L2 (2-acylglycerophosphotidate, n-C14:0) (rxn08818): sn-glycerol 3-phosphate + tetradecanoate <=> 2-tetradecanoyl-sn-glycerol 3-phosphate + H2O [cytoplasm]. Genes: peg.1180 or peg.1635. EC 3.1.1.5
- Lysophospholipase L2 (2-acylglycerophosphotidate, n-C16:0) (rxn08820): hexadecanoate + sn-glycerol 3-phosphate + 3 H(+) <=> 2-hexadecanoyl-sn-glycerol 3-phosphate + H2O [cytoplasm]. Genes: peg.1180 or peg.1635. EC 3.1.1.5
- Lysophospholipase L2 (2-acylglycerophosphotidate, n-C18:0) (rxn08822): sn-glycerol 3-phosphate + 3 H(+) + octadecanoate <=> 2-octadecanoyl-sn-glycerol 3-phosphate + H2O [cytoplasm]. Genes: peg.1180 or peg.1635. EC 3.1.1.5
- 2'-Deoxyuridine 5'-monophosphate phosphohydrolase (rxn01521): dUMP + H2O => 2'-deoxyuridine + phosphate [cytoplasm]. Genes: peg.1053 or peg.23 or peg.806. EC 3.1.3.5, 3.1.3.89, 3.1.3.2
- 2'-Deoxycytidine 5'-monophosphate phosphohydrolase (rxn01218): dCMP + H2O => 2'-deoxycytidine + phosphate [cytoplasm]. Genes: peg.23 or peg.806. EC 3.1.3.5, 3.1.3.89, 3.1.3.2
- Thymidylate 5'-phosphohydrolase (rxn01145): dTMP + H2O => thymidine + phosphate [cytoplasm]. Genes: peg.23 or peg.806. EC 3.1.3.5, 3.1.3.89
- 2'-Deoxyadenosine 5'-monophosphate phosphohydrolase (rxn01507): dAMP + H2O => 2'-deoxyadenosine + phosphate [cytoplasm]. Genes: peg.23 or peg.806. EC 3.1.3.5, 3.1.3.89, 3.1.3.2
- dGTP triphosphohydrolase (rxn01352): H(+) + triphosphate + 2'-deoxyguanosine <=> dGTP + H2O [cytoplasm]. Genes: peg.575. EC 3.1.5.1
- 2-Phosphoglycolate phosphohydrolase (rxn00980): 2-phosphoglycolate + H2O => glycolate + phosphate [cytoplasm]. Genes: peg.544. EC 3.1.3.18
- 4-Nitrophenyl phosphate phosphohydrolase (rxn02166): 4-nitrophenyl phosphate + H2O => H(+) + 4-nitrophenol + phosphate [cytoplasm]. Genes: peg.2507. EC 3.1.3.41, 3.1.3.1
- Lysophospholipase L1 (2-acylglycerophosphotidate, n-C14:1) (periplasm) (rxn08798): sn-glycerol 3-phosphate + tetradecenoic acid <=> 1-(7Z-tetradecenoyl)-sn-glycero-3-phosphate(2-) + H2O [cytoplasm]. Genes: peg.1180 or peg.1635. EC 3.1.1.5
- Lysophospholipase L1 (2-acylglycerophosphotidate, n-C16:1) (periplasm) (rxn08800): sn-glycerol 3-phosphate + hexadecenoate <=> 1-hexadec-9-enoyl-sn-glycerol 3-phosphate + H2O [cytoplasm]. Genes: peg.1180 or peg.1635. EC 3.1.1.5
- Lysophospholipase L1 (2-acylglycerophosphotidate, n-C18:1) (periplasm) (rxn08802): sn-glycerol 3-phosphate + octadecenoate <=> 1-octadec-11-enoyl-sn-glycerol 3-phosphate + H2O [cytoplasm]. Genes: peg.1180 or peg.1635. EC 3.1.1.5
- Lysophospholipase L1 (2-acylglycerophosphoethanolamine, n-C12:0) (periplasm) (rxn08803): sn-glycero-3-phosphoethanolamine + dodecanoate <=> 1-Acyl-sn-glycero-3-phosphoethanolamine dodecanoyl + H2O [cytoplasm]. Genes: peg.1180 or peg.1635. EC 3.1.1.5
- Lysophospholipase L1 (2-acylglycerophosphoethanolamine, n-C14:0) (periplasm) (rxn08804): sn-glycero-3-phosphoethanolamine + tetradecanoate <=> 1-Acyl-sn-glycero-3-phosphoethanolamine tetradecanoyl + H2O [cytoplasm]. Genes: peg.1180 or peg.1635. EC 3.1.1.5
- Lysophospholipase L1 (2-acylglycerophosphoethanolamine, n-C14:1) (periplasm) (rxn08805): sn-glycero-3-phosphoethanolamine + tetradecenoic acid <=> 1-Acyl-sn-glycero-3-phosphoethanolamine tetradec-7-enoyl + H2O [cytoplasm]. Genes: peg.1180 or peg.1635. EC 3.1.1.5
- Lysophospholipase L1 (2-acylglycerophosphoethanolamine, n-C16:0) (periplasm) (rxn08806): hexadecanoate + sn-glycero-3-phosphoethanolamine <=> 1-Acyl-sn-glycero-3-phosphoethanolamine hexadecanoyl + H2O [cytoplasm]. Genes: peg.1180 or peg.1635. EC 3.1.1.5
- Lysophospholipase L1 (2-acylglycerophosphoethanolamine, n-C16:1) (periplasm) (rxn08807): sn-glycero-3-phosphoethanolamine + hexadecenoate <=> 1-Acyl-sn-glycero-3-phosphoethanolamine hexadec-9-enoyl + H2O [cytoplasm]. Genes: peg.1180 or peg.1635. EC 3.1.1.5
- Lysophospholipase L1 (2-acylglycerophosphoethanolamine, n-C18:0) (periplasm) (rxn08808): L-2-Lysophosphatidylethanolamine + H2O => sn-glycero-3-phosphoethanolamine + octadecanoate [cytoplasm]. Genes: peg.1180 or peg.1635. EC 3.1.1.5
- Lysophospholipase L1 (2-acylglycerophosphoethanolamine, n-C18:1) (periplasm) (rxn08809): sn-glycero-3-phosphoethanolamine + octadecenoate <=> L-2-Lysophosphatidylethanolamine + H2O [cytoplasm]. Genes: peg.1180 or peg.1635. EC 3.1.1.5
- Lysophospholipase L1 (2-acylglycerophosphoglycerol, n-C14:0) (periplasm) (rxn08811): sn-glycero-3-phospho-(1'-rac-glycerol) + tetradecanoate <=> 1-Acyl-sn-glycero-3-phosphoglycerol tetradecanoyl + H2O [cytoplasm]. Genes: peg.1180 or peg.1635. EC 3.1.1.5
- Lysophospholipase L1 (2-acylglycerophosphoglycerol, n-C14:1) (periplasm) (rxn08812): sn-glycero-3-phospho-(1'-rac-glycerol) + tetradecenoic acid <=> 1-Acyl-sn-glycero-3-phosphoglycerol tetradec-7-enoyl + H2O [cytoplasm]. Genes: peg.1180 or peg.1635. EC 3.1.1.5
- Lysophospholipase L1 (2-acylglycerophosphoglycerol, n-C16:0) (periplasm) (rxn08813): hexadecanoate + sn-glycero-3-phospho-(1'-rac-glycerol) <=> 1-Acyl-sn-glycero-3-phosphoglycerol hexadecanoyl + H2O [cytoplasm]. Genes: peg.1180 or peg.1635. EC 3.1.1.5
- Lysophospholipase L1 (2-acylglycerophosphoglycerol, n-C16:1) (periplasm) (rxn08814): sn-glycero-3-phospho-(1'-rac-glycerol) + hexadecenoate <=> 1-Acyl-sn-glycero-3-phosphoglycerol hexadec-9-enoyl + H2O [cytoplasm]. Genes: peg.1180 or peg.1635. EC 3.1.1.5
- Lysophospholipase L1 (2-acylglycerophosphoglycerol, n-C18:0) (periplasm) (rxn08815): sn-glycero-3-phospho-(1'-rac-glycerol) + octadecanoate <=> 1-Acyl-sn-glycero-3-phosphoglycerol octadecanoyl + H2O [cytoplasm]. Genes: peg.1180 or peg.1635. EC 3.1.1.5
- Lysophospholipase L1 (2-acylglycerophosphoglycerol, n-C18:1) (periplasm) (rxn08816): sn-glycero-3-phospho-(1'-rac-glycerol) + octadecenoate <=> 1-Acyl-sn-glycero-3-phosphoglycerol octadec-11-enoyl + H2O [cytoplasm]. Genes: peg.1180 or peg.1635. EC 3.1.1.5
- Lysophospholipase L2 (2-acylglycerophosphotidate, n-C14:1) (rxn08819): sn-glycerol 3-phosphate + tetradecenoic acid <=> 2-tetradec-7-enoyl-sn-glycerol 3-phosphate + H2O [cytoplasm]. Genes: peg.1180 or peg.1635. EC 3.1.1.5
- Lysophospholipase L2 (2-acylglycerophosphotidate, n-C16:1) (rxn08821): sn-glycerol 3-phosphate + hexadecenoate <=> 2-hexadec-9-enoyl-sn-glycerol 3-phosphate + H2O [cytoplasm]. Genes: peg.1180 or peg.1635. EC 3.1.1.5
- Lysophospholipase L2 (2-acylglycerophosphotidate, n-C18:1) (rxn08823): sn-glycerol 3-phosphate + octadecenoate <=> 2-octadec-11-enoyl-sn-glycerol 3-phosphate + H2O [cytoplasm]. Genes: peg.1180 or peg.1635. EC 3.1.1.5
- Lysophospholipase L2 (2-acylglycerophosphoethanolamine, n-C12:0) (rxn08838): sn-glycero-3-phosphoethanolamine + dodecanoate <=> 2-Acyl-sn-glycero-3-phosphoethanolamine dodecanoyl + H2O [cytoplasm]. Genes: peg.1180 or peg.1635. EC 3.1.1.5
- Lysophospholipase L2 (2-acylglycerophosphoethanolamine, n-C14:0) (rxn08839): sn-glycero-3-phosphoethanolamine + tetradecanoate <=> 2-Acyl-sn-glycero-3-phosphoethanolamine tetradecanoyl + H2O [cytoplasm]. Genes: peg.1180 or peg.1635. EC 3.1.1.5
- Lysophospholipase L2 (2-acylglycerophosphoethanolamine, n-C14:1) (rxn08840): sn-glycero-3-phosphoethanolamine + tetradecenoic acid <=> 2-Acyl-sn-glycero-3-phosphoethanolamine tetradec-7-enoyl + H2O [cytoplasm]. Genes: peg.1180 or peg.1635. EC 3.1.1.5
- Lysophospholipase L2 (2-acylglycerophosphoethanolamine, n-C16:1) (rxn08842): sn-glycero-3-phosphoethanolamine + hexadecenoate <=> 2-Acyl-sn-glycero-3-phosphoethanolamine hexadec-9-enoyl + H2O [cytoplasm]. Genes: peg.1180 or peg.1635. EC 3.1.1.5
- Lysophospholipase L2 (2-acylglycerophosphoethanolamine, n-C18:1) (rxn08844): sn-glycero-3-phosphoethanolamine + octadecenoate <=> 2-Acyl-sn-glycero-3-phosphoethanolamine octadec-11-enoyl + H2O [cytoplasm]. Genes: peg.1180 or peg.1635. EC 3.1.1.5
- Lysophospholipase L2 (2-acylglycerophosphoglycerol, n-C12:0) (rxn08845): sn-glycero-3-phospho-(1'-rac-glycerol) + dodecanoate <=> 2-Acyl-sn-glycero-3-phosphoglycerol dodecanoyl + H2O [cytoplasm]. Genes: peg.1180 or peg.1635. EC 3.1.1.5
- Lysophospholipase L2 (2-acylglycerophosphoglycerol, n-C14:0) (rxn08846): sn-glycero-3-phospho-(1'-rac-glycerol) + tetradecanoate <=> 2-Acyl-sn-glycero-3-phosphoglycerol tetradecanoyl + H2O [cytoplasm]. Genes: peg.1180 or peg.1635. EC 3.1.1.5
- Lysophospholipase L2 (2-acylglycerophosphoglycerol, n-C14:1) (rxn08847): sn-glycero-3-phospho-(1'-rac-glycerol) + tetradecenoic acid <=> 2-Acyl-sn-glycero-3-phosphoglycerol tetradec-7-enoyl + H2O [cytoplasm]. Genes: peg.1180 or peg.1635. EC 3.1.1.5
- Lysophospholipase L2 (2-acylglycerophosphoglycerol, n-C16:0) (rxn08848): hexadecanoate + sn-glycero-3-phospho-(1'-rac-glycerol) <=> 2-Acyl-sn-glycero-3-phosphoglycerol hexadecanoyl + H2O [cytoplasm]. Genes: peg.1180 or peg.1635. EC 3.1.1.5
- Lysophospholipase L2 (2-acylglycerophosphoglycerol, n-C16:1) (rxn08849): sn-glycero-3-phospho-(1'-rac-glycerol) + hexadecenoate <=> 2-Acyl-sn-glycero-3-phosphoglycerol hexadec-9-enoyl + H2O [cytoplasm]. Genes: peg.1180 or peg.1635. EC 3.1.1.5
- Lysophospholipase L2 (2-acylglycerophosphoglycerol, n-C18:0) (rxn08850): sn-glycero-3-phospho-(1'-rac-glycerol) + octadecanoate <=> 2-Acyl-sn-glycero-3-phosphoglycerol octadecanoyl + H2O [cytoplasm]. Genes: peg.1180 or peg.1635. EC 3.1.1.5
- Lysophospholipase L2 (2-acylglycerophosphoglycerol, n-C18:1) (rxn08851): sn-glycero-3-phospho-(1'-rac-glycerol) + octadecenoate <=> 2-Acyl-sn-glycero-3-phosphoglycerol octadec-11-enoyl + H2O [cytoplasm]. Genes: peg.1180 or peg.1635. EC 3.1.1.5
- Phospholipase A1 (phosphatidylglycerol, n-C18:0) (periplasm) (rxn09142): 2-Acyl-sn-glycero-3-phosphoglycerol octadecanoyl + octadecanoate <=> Phosphatidylglycerol dioctadecanoyl + H2O [cytoplasm]. EC 3.1.1.32
- isoheptadecanoyl-Phosphatidylglycerophosphate phosphohydrolase (rxn10265): Diisoheptadecanoylphosphatidylglycerophosphate + H2O => Diisoheptadecanoylphosphatidylglycerol + phosphate [cytoplasm]. EC 3.1.3.27
- anteisoheptadecanoyl-Phosphatidylglycerophosphate phosphohydrolase (rxn10266): Dianteisoheptadecanoylphosphatidylglycerophosphate + H2O => Dianteisoheptadecanoylphosphatidylglycerol + phosphate [cytoplasm]. EC 3.1.3.27
- Lysophospholipase L1 (2-acylglycerophosphotidate, n-C16:0) (periplasm) (rxn08799): hexadecanoate + sn-glycerol 3-phosphate <=> 1-hexadecanoyl-sn-glycerol 3-phosphate + H2O [cytoplasm]. Genes: peg.1180 or peg.1635. EC 3.1.1.5
- Lysophospholipase L2 (2-acylglycerophosphoethanolamine, n-C16:0) (rxn08841): hexadecanoate + sn-glycero-3-phosphoethanolamine + H(+) <=> 2-hexadecanoyl-sn-glycero-3-phosphoethanolamine + H2O [cytoplasm]. Genes: peg.1180 or peg.1635. EC 3.1.1.5
- Lysophospholipase L2 (2-acylglycerophosphoethanolamine, n-C18:0) (rxn08843): sn-glycero-3-phosphoethanolamine + H(+) + octadecanoate <=> 2-octadecanoyl-sn-glycero-3-phosphoethanolamine zwitterion + H2O [cytoplasm]. Genes: peg.1180 or peg.1635. EC 3.1.1.5
- 2'-Deoxyguanosine 5'-monophosphate phosphohydrolase (rxn01445): dGMP + H2O => 2'-deoxyguanosine + phosphate [cytoplasm]. Genes: peg.23 or peg.806. EC 3.1.3.5, 3.1.3.89, 3.1.3.2
- 2',3'-Cyclic GMP 3'-nucleotidohydrolase (rxn03483): 2',3'-cyclophospho-GMP + H2O => H(+) + 3'-GMP [cytoplasm]. Genes: peg.143 or peg.906. EC 3.1.4.16
- [Acyl-carrier-protein] 4'-pantetheine-phosphohydrolase (rxn06022): Apoprotein [acyl carrier protein] + (R)-4'-phosphopantetheine <=> ACP + H2O [cytoplasm]. EC 3.1.4.14
- Guanosine 5'-monophosphate phosphohydrolase (rxn00913): GMP + H2O => guanosine + phosphate [cytoplasm]. Genes: peg.23 or peg.806. EC 3.1.3.5, 3.1.3.2
- Nicotinamide ribonucleotide phosphohydrolase (rxn01670): beta-nicotinamide D-ribonucleotide + H2O => beta-nicotinamide D-riboside + phosphate [cytoplasm]. Genes: peg.23 or peg.806. EC 3.1.3.5
- Nicotinate D-ribonucleotide phosphohydrolase (rxn02400): nicotinate beta-D-ribonucleotide + H2O => beta-D-ribosylnicotinate + phosphate [cytoplasm]. Genes: peg.23 or peg.806. EC 3.1.3.5
- Xanthosine 5'-phosphate phosphohydrolase (rxn01961): XMP + H2O => xanthosine + phosphate [cytoplasm]. Genes: peg.23 or peg.806. EC 3.1.3.5
- Inosine 5'-monophosphate phosphohydrolase (rxn00831): IMP + H2O => inosine + phosphate [cytoplasm]. Genes: peg.23 or peg.806. EC 3.1.3.5, 3.1.3.99
- Uridine 5'-monophosphate phosphohydrolase (rxn00708): UMP + H2O => uridine + phosphate [cytoplasm]. Genes: peg.23 or peg.806. EC 3.1.3.5, 3.1.3.2, 3.1.3.91
- Adenosine 5'-monophosphate phosphohydrolase (rxn00132): AMP + H2O => adenosine + phosphate [cytoplasm]. Genes: peg.23 or peg.806. EC 3.1.3.5, 3.1.3.2
- 6-Phospho-D-glucono-1,5-lactone lactonohydrolase (rxn01476): 6-phospho-D-glucono-1,5-lactone + H2O <=> 6-phospho-D-gluconate + H(+) [cytoplasm]. Genes: peg.1790. EC 3.1.1.31
- 2',3'-Cyclic AMP 3'-nucleotidohydrolase (rxn02521): 2',3'-cyclophospho-AMP + H2O => 3'-AMP + H(+) [cytoplasm]. Genes: peg.143 or peg.906. EC 3.1.4.16
- 2',3'-Cyclic UMP 3'-nucleotidohydrolase (rxn02522): 2',3'-cyclophospho-UMP + H2O => 3'-UMP + H(+) [cytoplasm]. Genes: peg.143 or peg.906. EC 3.1.4.16
- (R)-S-Lactoylglutathione hydrolase (rxn01274): (R)-S-lactoylglutathione + H2O => (R)-lactate + H(+) + glutathione [cytoplasm]. Genes: peg.1420. EC 3.1.2.6
- sn-Glycero-3-phosphocholine glycerophosphohydrolase (rxn00758): sn-glycerol 3-phosphate + H(+) + choline <=> sn-glycerol 3-phosphocholine + H2O [cytoplasm]. Genes: peg.1000 or peg.1593 or peg.225 or peg.38 or peg.842. EC 3.1.4.46, 3.1.4.2
- Glycerophosphodiester phosphodiesterase (rxn08669): sn-glycero-3-phospho-(1'-rac-glycerol) + H2O <=> sn-glycerol 3-phosphate + H(+) + glycerol [cytoplasm]. Genes: peg.1000 or peg.1593 or peg.225 or peg.38 or peg.842. EC 3.1.4.46
- 1D-myo-Inositol 1-phosphate phosphohydrolase (rxn00881): 1D-myo-inositol 1-phosphate + H2O => myo-inositol + phosphate [cytoplasm]. Genes: peg.987. EC 3.1.3.25
- 1D-myo-Inositol 4-phosphate phosphohydrolase (rxn00882): 1D-myo-inositol 4-phosphate + H2O => myo-inositol + phosphate [cytoplasm]. Genes: peg.987. EC 3.1.3.25
- 1D-myo-Inositol 3-phosphate phosphohydrolase (rxn00883): 1D-myo-inositol 3-phosphate + H2O => myo-inositol + phosphate [cytoplasm]. Genes: peg.987. EC 3.1.3.25
- sn-Glycero-3-phosphoethanolamine glycerophosphohydrolase (rxn01073): sn-glycero-3-phosphoethanolamine + H2O <=> sn-glycerol 3-phosphate + H(+) + ethanolamine [cytoplasm]. Genes: peg.1000 or peg.1593 or peg.225 or peg.38 or peg.842. EC 3.1.4.2, 3.1.4.46
- D-Fructose-1,6-bisphosphate 1-phosphohydrolase (rxn00549): beta-D-fructose 1,6-bisphosphate + H2O => beta-D-fructose 6-phosphate + phosphate [cytoplasm]. Genes: peg.2389. EC 3.1.3.11
- 2-Amino-4-hydroxy-6-(erythro-1,2,3-trihydroxypropyl) dihydropteridine triphosphate phosphohydrolase (alkaline optimum) (rxn03167): 7,8-Dihydroneopterin 3'-triphosphate + 3 H2O => Dihydroneopterin + 3 H(+) + 3 phosphate [cytoplasm]. Genes: peg.2507. EC 3.1.3.1
- O-phospho-L-serine phosphohydrolase (rxn00420): O-phospho-L-serine + H2O => L-serine + phosphate [cytoplasm]. Genes: peg.1597. EC 3.1.3.3
- Cytidine-5'-monophosphate phosphohydrolase (rxn00363): CMP + H2O => cytidine + phosphate [cytoplasm]. Genes: peg.23 or peg.806. EC 3.1.3.5, 3.1.3.91, 3.1.3.2
- 2',3'-Cyclic CMP 3'-nucleotidohydrolase (rxn02762): 2',3'-cyclophospho-CMP + H2O => H(+) + 3'-CMP [cytoplasm]. Genes: peg.143 or peg.906. EC 3.1.4.16
- Glycerone phosphate phosphohydrolase (rxn00743): dihydroxyacetone phosphate + H2O => dihydroxyacetone + phosphate [cytoplasm]. Genes: peg.2507. EC 3.1.3.1
